Glyoxylate and dicarboxylate metabolism in Photorhabdus thracensis

Class: Carbohydrate metabolism. Proteins placed by automatic annotation (unreviewed entries).

Member: 2-dehydro-3-deoxy-phosphogluconate aldolase (EC 4.1.2.14). Genes: VY86_08850 (A0A0F7LNI0)
  2-dehydro-3-deoxy-6-phospho-D-gluconate = D-glyceraldehyde 3-phosphate + pyruvate [RHEA:17089]
